Organism: Nocardia donostiensis. Proteins placed by automatic annotation (unreviewed entries).

Sub-pathway: sulfite from sulfate
Step 1 of 3: sulfate adenylyltransferase (EC 2.7.7.4); adenylyl-sulfate kinase (EC 2.7.1.25). Genes: cysC (B0T46_10765, A0A1V2THC6)
  sulfate + ATP + H(+) = adenosine 5'-phosphosulfate + diphosphate [RHEA:18133]
  adenosine 5'-phosphosulfate + ATP = 3'-phosphoadenylyl sulfate + ADP + H(+) [RHEA:24152]

Pathway: hydrogen sulfide biosynthesis (sulfur metabolism) in Nocardia donostiensis.
